Streptomycin biosynthesis - Streptomyces nigra
KEGG pathway snz00521
Organism: Streptomyces nigra (Prokaryotes > Bacteria > Actinomycetota > Streptomyces)
Genes are placed on KEGG's reference pathway by orthology. The organism may not use every step.
Only part of this genome's gene assignments is listed here.
Class: Metabolism > Biosynthesis of other secondary metabolites

dTDP-L-Rha biosynthesis, Glc-1P => dTDP-L-Rha (module M00793, complete in this genome):
Step 1: D-Glucose 1-phosphate => dTDP-glucose. dTTP + D-Glucose 1-phosphate <=> Diphosphate + dTDP-glucose (R02328, EC 2.7.7.24). Catalysed by glucose-1-phosphate thymidylyltransferase: DC008_31525.
Step 2: dTDP-glucose => dTDP-4-oxo-6-deoxy-D-glucose. dTDP-glucose <=> dTDP-4-oxo-6-deoxy-D-glucose + H2O (R06513, EC 4.2.1.46). Catalysed by dTDP-glucose 4,6-dehydratase: rfbB (DC008_31530).
Step 3: dTDP-4-oxo-6-deoxy-D-glucose <=> dTDP-4-dehydro-beta-L-rhamnose (R06514, EC 5.1.3.13). Catalysed by dTDP-4-dehydrorhamnose 3,5-epimerase: rfbC (DC008_31545).
Step 4: dTDP-4-dehydro-beta-L-rhamnose => dTDP-L-rhamnose. dTDP-L-rhamnose + NADP+ <=> dTDP-4-dehydro-beta-L-rhamnose + NADPH + H+ (R02777, EC 1.1.1.133). Catalysed by dTDP-4-dehydrorhamnose reductase: rfbD (DC008_31535).

Further reactions:
D-Glucose 1-phosphate <=> D-Glucose 6-phosphate (R08639, EC 5.4.2.2). Catalysed by phosphoglucomutase: DC008_33070.
D-Glucose 6-phosphate <=> 1D-myo-Inositol 3-phosphate (R07324, EC 5.5.1.4). Catalysed by myo-inositol-1-phosphate synthase: DC008_17455.
1D-myo-Inositol 3-phosphate => myo-Inositol. 1D-myo-Inositol 3-phosphate + H2O <=> myo-Inositol + Orthophosphate (R01187, EC 3.1.3.25). Catalysed by myo-inositol-1(or 4)-monophosphatase: DC008_26445.
myo-Inositol => 2,4,6/3,5-Pentahydroxycyclohexanone. myo-Inositol + NAD+ <=> 2,4,6/3,5-Pentahydroxycyclohexanone + NADH + H+ (R01183, EC 1.1.1.18). Catalysed by myo-inositol 2-dehydrogenase / D-chiro-inositol 1-dehydrogenase: DC008_28080, DC008_30055, DC008_30065.
D-Glucose => D-Glucose 6-phosphate. ATP + D-Glucose <=> ADP + D-Glucose 6-phosphate (R00299, EC 2.7.1.2). Catalysed by glucokinase: DC008_03555, DC008_09030, DC008_15485, DC008_28090.

Modules complete in this genome:
dTDP-L-Rha biosynthesis, Glc-1P => dTDP-L-Rha (M00793)
